Methylglyoxal Metabolism in Geodermatophilus siccatus DSM 45419
Subsystem of EMBL GEMs Geodermatophilus siccatus DSM 45419, a genome-scale metabolic model of Geodermatophilus siccatus DSM 45419. It holds 5 reactions and 8 genes.
The model file names no subsystems; reactions are grouped by the subsystem or pathway that their identifiers have in BiGG, VMH, KEGG or MetaCyc, so a group may be only a fragment of its pathway.

- Dihydroxyacetone phosphate → Methylglyoxal + Phosphate in the cytosol. Methylglyoxal synthase (EC 4.2.3.3), encoded by WP_091219118.1 (can also be spontaneous).
- H+ + Methylglyoxal + Nicotinamide adenine dinucleotide phosphate - reduced → Acetol + Nicotinamide adenine dinucleotide phosphate in the cytosol. Aldose reductase (methylglyoxal) (EC 1.1.1.-), encoded by WP_091218776.1 or WP_091219515.1 or WP_091222722.1 or WP_091223590.1.
- H+ + Methylglyoxal + Nicotinamide adenine dinucleotide phosphate - reduced → L-Lactaldehyde + Nicotinamide adenine dinucleotide phosphate in the cytosol. L-Lactaldehyde:NADP+ 1-oxidoreductase (EC 1.2.1.49), no gene assigned.
- Reduced glutathione + Methylglyoxal → (R)-S-Lactoylglutathione in the cytosol. Lactoylglutathione lyase (EC 4.4.1.5), encoded by WP_091212818.1.
- H2O + (R)-S-Lactoylglutathione → Reduced glutathione + H+ + D-Lactate in the cytosol. Hydroxyacylglutathione hydrolase (EC 3.1.2.6), encoded by WP_091224295.1 or WP_091224382.1.